Target: MCF2
Organism: Homo sapiens
Evidence: text mining, prediction, high-throughput screens or automatic expansion of pathway diagrams; not curated as such by hand
Identifier: P10911
Protein name: Proto-oncogene DBL

Text-mined or predicted regulation:
1. JUN (Transcription factor Jun) induces transcription of MCF2 [ExTRI; PMID 10523665]
2. Transcription factors without a cited paper, each regulates transcription of MCF2: EGR1, FOXA1 [PAZAR, DoRothEA confidence D]